A KEGG organism pathway
Organism: Serratia ureilytica (Prokaryotes > Bacteria > Enterobacteria > Serratia)
Genes are placed on KEGG's reference pathway by orthology. The organism may not use every step.

Reaction sequence 1:
1. beta-D-Glucose 6-phosphate => D-Glucono-1,5-lactone 6-phosphate. beta-D-Glucose 6-phosphate + NADP+ <=> D-Glucono-1,5-lactone 6-phosphate + NADPH + H+ (R02736, EC 1.1.1.363, 1.1.1.49). Catalysed by glucose-6-phosphate 1-dehydrogenase: zwf (J0X03_10060). Alternatively: beta-D-Glucose 6-phosphate + NAD+ <=> D-Glucono-1,5-lactone 6-phosphate + NADH + H+ (R10907, EC 1.1.1.363). Catalysed by glucose-6-phosphate 1-dehydrogenase: zwf.
2. D-Glucono-1,5-lactone 6-phosphate => 6-Phospho-D-gluconate. D-Glucono-1,5-lactone 6-phosphate + H2O <=> 6-Phospho-D-gluconate (R02035, EC 3.1.1.31). Catalysed by 6-phosphogluconolactonase: J0X03_02410, J0X03_03145, pgl (J0X03_17420).
3. 6-Phospho-D-gluconate => D-Ribulose 5-phosphate. 6-Phospho-D-gluconate + NADP+ <=> D-Ribulose 5-phosphate + CO2 + NADPH + H+ (R01528, EC 1.1.1.44). Catalysed by 6-phosphogluconate dehydrogenase: gndA (J0X03_15785). Alternatively: 6-Phospho-D-gluconate + NAD+ <=> D-Ribulose 5-phosphate + CO2 + NADH + H+ (R10221, EC 1.1.1.343). Catalysed by 6-phosphogluconate dehydrogenase: gndA.
4. D-Ribulose 5-phosphate <=> D-Xylulose 5-phosphate (R01529, EC 5.1.3.1). Catalysed by ribulose-phosphate 3-epimerase: rpe (J0X03_01300).
5. From the product of step 3: D-Ribulose 5-phosphate <=> D-Ribose 5-phosphate. D-Ribose 5-phosphate <=> D-Ribulose 5-phosphate (R01056, EC 5.3.1.6). Catalysed by ribose 5-phosphate isomerase A: rpiA (J0X03_03720); ribose 5-phosphate isomerase B: rpiB (J0X03_06020).
6. D-Ribose 5-phosphate + D-Xylulose 5-phosphate <=> Sedoheptulose 7-phosphate + D-Glyceraldehyde 3-phosphate. Sedoheptulose 7-phosphate + D-Glyceraldehyde 3-phosphate <=> D-Ribose 5-phosphate + D-Xylulose 5-phosphate (R01641, EC 2.2.1.1). Catalysed by transketolase: tkt (J0X03_03590), tkt (J0X03_06010), J0X03_06900, J0X03_06905.
7. Sedoheptulose 7-phosphate + D-Glyceraldehyde 3-phosphate <=> D-Erythrose 4-phosphate + D-Fructose 6-phosphate (R08575, EC 2.2.1.2). Catalysed by transaldolase: tal (J0X03_06015), tal (J0X03_20725).
8. D-Erythrose 4-phosphate + D-Xylulose 5-phosphate <=> D-Fructose 6-phosphate + D-Glyceraldehyde 3-phosphate. D-Fructose 6-phosphate + D-Glyceraldehyde 3-phosphate <=> D-Erythrose 4-phosphate + D-Xylulose 5-phosphate (R01067, EC 2.2.1.1). Catalysed by transketolase: tkt, J0X03_06900, J0X03_06905.
9. D-Fructose 6-phosphate <=> alpha-D-Glucose 6-phosphate. alpha-D-Glucose 6-phosphate <=> D-Fructose 6-phosphate (R13199, EC 5.3.1.9). Catalysed by glucose-6-phosphate isomerase: pgi (J0X03_01895).
10. alpha-D-Glucose 6-phosphate <=> beta-D-Glucose 6-phosphate (R02739, EC 5.3.1.9). Catalysed by glucose-6-phosphate isomerase: pgi.

Reaction sequence 2:
1. beta-D-Glucose 6-phosphate => D-Glucono-1,5-lactone 6-phosphate. Reaction R02736 (zwf), as in step 1 of reaction sequence 1.
2. D-Glucono-1,5-lactone 6-phosphate => 6-Phospho-D-gluconate. Reaction R02035 (J0X03_02410, J0X03_03145, pgl), as in step 2 of reaction sequence 1.
3. 6-Phospho-D-gluconate => 2-Dehydro-3-deoxy-6-phospho-D-gluconate. 6-Phospho-D-gluconate <=> 2-Dehydro-3-deoxy-6-phospho-D-gluconate + H2O (R02036, EC 4.2.1.12). Catalysed by phosphogluconate dehydratase: J0X03_01810.
4. 2-Dehydro-3-deoxy-6-phospho-D-gluconate <=> D-Glyceraldehyde 3-phosphate + Pyruvate (R05605, EC 4.1.2.14). Catalysed by 2-dehydro-3-deoxyphosphogluconate aldolase / (4S)-4-hydroxy-2-oxoglutarate aldolase: J0X03_01805, J0X03_10065.

Reaction sequence 3 (genes listed for only part of it):
1. D-Ribulose 5-phosphate + Formaldehyde <=> D-arabino-Hex-3-ulose 6-phosphate. Reaction R05338. No gene is listed for this step.
2. D-arabino-Hex-3-ulose 6-phosphate <=> D-Fructose 6-phosphate. Reaction R05339. No gene is listed for this step.
3. D-Fructose 6-phosphate => D-Fructose 1,6-bisphosphate. ATP + D-Fructose 6-phosphate <=> ADP + D-Fructose 1,6-bisphosphate (R00756, EC 2.7.1.11). Catalysed by 6-phosphofructokinase 1: pfkA (J0X03_00330).
4. D-Fructose 1,6-bisphosphate <=> D-Glyceraldehyde 3-phosphate. D-Fructose 1,6-bisphosphate <=> Glycerone phosphate + D-Glyceraldehyde 3-phosphate (R01068, EC 4.1.2.13). Catalysed by fructose-bisphosphate aldolase, class II: fbaA (J0X03_03660); fructose-bisphosphate aldolase, class I: fbaB (J0X03_05525).

Further reactions:
* D-Ribose 5-phosphate <=> 5-Phospho-alpha-D-ribose 1-diphosphate. ATP + D-Ribose 5-phosphate <=> AMP + 5-Phospho-alpha-D-ribose 1-diphosphate (R01049, EC 2.7.6.1). Catalysed by ribose-phosphate pyrophosphokinase: prs (J0X03_13930).
* 2-Dehydro-3-deoxy-D-gluconate => 2-Dehydro-3-deoxy-6-phospho-D-gluconate. ATP + 2-Dehydro-3-deoxy-D-gluconate <=> ADP + 2-Dehydro-3-deoxy-6-phospho-D-gluconate (R01541, EC 2.7.1.45). Catalysed by 2-dehydro-3-deoxygluconokinase: J0X03_00640, J0X03_23700.
* D-Fructose 1,6-bisphosphate => D-Fructose 6-phosphate. D-Fructose 1,6-bisphosphate + H2O <=> D-Fructose 6-phosphate + Orthophosphate (R00762, EC 3.1.3.11). Catalysed by fructose-1,6-bisphosphatase II: glpX (J0X03_00370); fructose-1,6-bisphosphatase I: fbp (J0X03_21950).
* alpha-D-Glucose 6-phosphate <=> beta-D-Fructose 6-phosphate (R02740, EC 5.3.1.9). Catalysed by glucose-6-phosphate isomerase: pgi.
* D-Gluconic acid => 6-Phospho-D-gluconate. ATP + D-Gluconic acid <=> ADP + 6-Phospho-D-gluconate (R01737, EC 2.7.1.12). Catalysed by gluconokinase: gntK (J0X03_01020), gntK (J0X03_01820).
* D-Gluconic acid <=> 2-Keto-D-gluconic acid. D-Gluconic acid + NADP+ <=> 2-Keto-D-gluconic acid + NADPH + H+ (R01739, EC 1.1.1.215). Catalysed by glyoxylate/hydroxypyruvate/2-ketogluconate reductase: ghrB (J0X03_23710).
* D-Gluconic acid => 2-Keto-D-gluconic acid. D-Gluconic acid + FAD <=> 2-Keto-D-gluconic acid + FADH2 (R01741, EC 1.1.99.3). Catalysed by gluconate 2-dehydrogenase alpha chain: J0X03_13205; gluconate 2-dehydrogenase gamma chain: J0X03_13210; gluconate 2-dehydrogenase (acceptor) , cytochrome c subunit: J0X03_13200.
* D-Ribose <=> D-Ribose 5-phosphate. ATP + D-Ribose <=> ADP + D-Ribose 5-phosphate (R01051, EC 2.7.1.15). Catalysed by ribokinase: rbsK (J0X03_03855), rbsK (J0X03_24045).
* alpha-D-Ribose 1-phosphate <=> D-Ribose 5-phosphate (R01057, EC 5.4.2.2, 5.4.2.7). Catalysed by phosphoglucomutase: pgm (J0X03_17810); phosphopentomutase: deoB (J0X03_20865).
* 2-Deoxy-D-ribose 1-phosphate <=> 2-Deoxy-D-ribose 5-phosphate (R02749, EC 5.4.2.7). Catalysed by phosphopentomutase: deoB.
* 2-Deoxy-D-ribose 5-phosphate <=> D-Glyceraldehyde 3-phosphate. 2-Deoxy-D-ribose 5-phosphate <=> D-Glyceraldehyde 3-phosphate + Acetaldehyde (R01066, EC 4.1.2.4). Catalysed by deoxyribose-phosphate aldolase: J0X03_15580, deoC (J0X03_20875).
* Deoxyribose <=> 2-Deoxy-D-ribose 5-phosphate. 2-Deoxy-D-ribose 5-phosphate + ADP <=> Deoxyribose + ATP (R02750, EC 2.7.1.15). Catalysed by ribokinase: rbsK.
* D-Glucose => D-Glucono-1,5-lactone. D-Glucose + Ubiquinone <=> D-Glucono-1,5-lactone + Ubiquinol (R06620, EC 1.1.5.2). Catalysed by quinoprotein glucose dehydrogenase: J0X03_08435.
* D-Ribose 1,5-bisphosphate => 5-Phospho-alpha-D-ribose 1-diphosphate. D-Ribose 1,5-bisphosphate + ATP <=> 5-Phospho-alpha-D-ribose 1-diphosphate + ADP (R06836, EC 2.7.4.23). Catalysed by ribose 1,5-bisphosphokinase: phnN (J0X03_21675).

The pathway described above: Pentose phosphate pathway - Serratia ureilytica
KEGG pathway suri00030
Class: Metabolism > Carbohydrate metabolism

The pentose phosphate pathway is a process of glucose turnover that produces NADPH as reducing equivalents and pentoses as essential parts of nucleotides. There are two different phases in the pathway. One is irreversible oxidative phase in which glucose-6P is converted to ribulose-5P by oxidative decarboxylation, and NADPH is generated. The other is reversible non-oxidative phase in which phosphorylated sugars are interconverted to generate xylulose-5P, ribulose-5P, and ribose-5P. Phosphoribosyl pyrophosphate (PRPP) formed from ribose-5P is an activated compound used in the biosynthesis of histidine and purine/pyrimidine nucleotides. This pathway map also shows the Entner-Doudoroff pathway where 6-P-gluconate is dehydrated and then cleaved into pyruvate and glyceraldehyde-3P.

Modules complete in this genome:
* Glucuronate degradation, glucuronate => pyruvate + glyceraldehyde-3P (M00061)
* Pentose phosphate pathway (Pentose phosphate cycle) (M00004)
* PRPP biosynthesis, ribose-5P => PRPP (M00005)
* Pentose phosphate pathway, oxidative phase, glucose-6P => ribulose-5P (M00006)
* Pentose phosphate pathway, non-oxidative phase, fructose-6P => ribose-5P (M00007)
* Entner-Doudoroff pathway, glucose-6P => glyceraldehyde-3P + pyruvate (M00008)
